pyrimidine ribonucleosides salvage II

Organism: Physcomitrella patens
Source: MossCyc enzyme list, placed on PMN pathways by enzyme name (computationally predicted pathway/genome database)

Identifier: PWY-6556
Pathway class: Pyrimidine Nucleotide Salvage; Pyrimidine Ribonucleoside Degradation
Part of: superpathway of pyrimidine ribonucleosides salvage
Evidence in the reference record: experimental

Summary (from the reference record of this pathway):
In plants, the pyrimidine nucleoside cytidine is first deaminated by cytidine deaminase to uridine [PMID 10024464, 10469156]. Uridine, also a pyrimidine nucleoside, is hydrolyzed by uridine nucleosidase to free the pyrimidine base uracil by removal of the sugar ribose group [PMID 19293370]. Both uracil and uridine can be scavenged to pyrimidine nucleotide via a salvage pathway. Alternatively, uracil can be further degraded to beta-alanine by releasing NH3 and CO2 in a three step reductive pathway (uracil degradation II (reductive)). Beta-alanine is a precursor of pentothenate and coenzyme A. In contrast, in E. coli and mammals, uridine is converted by uridine phosphorylase to the free uracil base and a phosphorylated ribose (pyrimidine ribonucleosides degradation I).

Steps:
1. H+ + H2O + cytidine => uridine + ammonium (EC 3.5.4.5; CYTIDEAM2-RXN)
   enzyme: cytidine deaminase, encoded by Pp3c11_5250, Pp3c1_4510, Pp3c7_23670
2. uridine + H2O => D-ribofuranose + uracil (EC 3.2.2.3; URIDINE-NUCLEOSIDASE-RXN)
   enzyme: uridine nucleosidase, encoded by Pp3c13_11650, Pp3c3_9470

Genes (5): Pp3c11_5250, Pp3c1_4510, Pp3c7_23670, Pp3c13_11650, Pp3c3_9470
